Sulfoquinovose metabolism - Carica papaya (papaya)
KEGG pathway cpap00566
Organism: Carica papaya (papaya) (Eukaryotes > Plants > Eudicots > Papaya family)
The steps and any description are KEGG's general ones. This genome's genes are matched to them by orthology.

[Sulfoquinovosyldiacylglycerol (SQDG) biosynthesis, glucose-1P => SQDG (module M01048, complete in this genome)]
1) D-Glucose 1-phosphate => UDP-glucose. UTP + D-Glucose 1-phosphate <=> Diphosphate + UDP-glucose (R00289, EC 2.7.7.9). Catalysed by UTP---glucose-1-phosphate uridylyltransferase: UGP3 (110819135).
2) UDP-glucose => UDP-6-sulfoquinovose. UDP-glucose + Sulfite <=> UDP-6-sulfoquinovose + H2O (R05775, EC 3.13.1.1). Catalysed by UDP-sulfoquinovose synthase: SQD1 (110822050).
3) UDP-6-sulfoquinovose + 1,2-Diacyl-sn-glycerol => Sulfoquinovosyldiacylglycerol. UDP-6-sulfoquinovose + 1,2-Diacyl-sn-glycerol <=> Sulfoquinovosyldiacylglycerol + UDP (R06867). Catalysed by sulfoquinovosyltransferase: SQD2 (110807715).

[Further reactions]
* (2R)-3-Sulfolactate <=> 3-Sulfopyruvate. (2R)-3-Sulfolactate + NAD+ <=> 3-Sulfopyruvate + NADH + H+ (R07136, EC 1.1.1.37). Catalysed by malate dehydrogenase: C-NAD-MDH1 (110815859); malate dehydrogenase: 110808921, PMDH1 (110809086), PMDH2 (110818995), MDH (110823592).

[Modules complete in this genome]
* Sulfoquinovosyldiacylglycerol (SQDG) biosynthesis, glucose-1P => SQDG (M01048)
